Organism: Caryophanon latum. Proteins placed by automatic annotation (unreviewed entries).

Other members. Genes: A6K76_12205 (A0A1C0YR96)

Pathway: acetoin degradation (ketone degradation) in Caryophanon latum.
